Pathway: Fatty acid biosynthesis - Lucilia sericata (common green bottle fly)
KEGG pathway lsq00061
Organism: Lucilia sericata (common green bottle fly) (Eukaryotes > Animals > Insects > Diptera)
Projected from a reference pathway through KEGG orthologs, so not all of it need apply to this organism.
Class: Metabolism > Lipid metabolism

Fatty acid biosynthesis, elongation (module M00083, complete in this genome)
(1) Acetyl-[acyl-carrier protein] + Malonyl-[acyl-carrier protein] => Acetoacetyl-[acp]. Acetyl-[acyl-carrier protein] + Malonyl-[acyl-carrier protein] <=> Acetoacetyl-[acp] + CO2 + Acyl-carrier protein (R04355, EC 2.3.1.179, 2.3.1.85). Catalysed by fatty acid synthase, animal type: FASN3 (119604430), 119604500, FASN1 (119606902); 3-oxoacyl-[acyl-carrier-protein] synthase II: 119599819.
(2) Acetoacetyl-[acp] <=> (3R)-3-Hydroxybutanoyl-[acyl-carrier protein]. (3R)-3-Hydroxybutanoyl-[acyl-carrier protein] + NADP+ <=> Acetoacetyl-[acp] + NADPH + H+ (R04533, EC 2.3.1.85). Catalysed by fatty acid synthase, animal type: FASN3, 119604500, FASN1.
(3) (3R)-3-Hydroxybutanoyl-[acyl-carrier protein] <=> But-2-enoyl-[acyl-carrier protein]. (3R)-3-Hydroxybutanoyl-[acyl-carrier protein] <=> But-2-enoyl-[acyl-carrier protein] + H2O (R04428, EC 2.3.1.85). Catalysed by fatty acid synthase, animal type: FASN3, 119604500, FASN1.
(4) But-2-enoyl-[acyl-carrier protein] <=> Butyryl-[acp]. Butyryl-[acp] + NADP+ <=> But-2-enoyl-[acyl-carrier protein] + NADPH + H+ (R04430, EC 2.3.1.85, 1.3.1.-). Catalysed by fatty acid synthase, animal type: FASN3, 119604500, FASN1; mitochondrial enoyl-[acyl-carrier protein] reductase / trans-2-enoyl-CoA reductase: 119613121, 119613131.
(5) Butyryl-[acp] + Malonyl-[acyl-carrier protein] => 3-Oxohexanoyl-[acp]. Butyryl-[acp] + Malonyl-[acyl-carrier protein] <=> 3-Oxohexanoyl-[acp] + CO2 + Acyl-carrier protein (R04952, EC 2.3.1.179, 2.3.1.85). Catalysed by fatty acid synthase, animal type: FASN3, 119604500, FASN1; 3-oxoacyl-[acyl-carrier-protein] synthase II: 119599819.
(6) 3-Oxohexanoyl-[acp] <=> (3R)-3-Hydroxyhexanoyl-[acyl-carrier protein]. (3R)-3-Hydroxyhexanoyl-[acyl-carrier protein] + NADP+ <=> 3-Oxohexanoyl-[acp] + NADPH + H+ (R04953, EC 2.3.1.85). Catalysed by fatty acid synthase, animal type: FASN3, 119604500, FASN1.
(7) (3R)-3-Hydroxyhexanoyl-[acyl-carrier protein] <=> trans-Hex-2-enoyl-[acp]. (3R)-3-Hydroxyhexanoyl-[acyl-carrier protein] <=> trans-Hex-2-enoyl-[acp] + H2O (R04954, EC 2.3.1.85). Catalysed by fatty acid synthase, animal type: FASN3, 119604500, FASN1.
(8) trans-Hex-2-enoyl-[acp] <=> Hexanoyl-[acp]. Hexanoyl-[acp] + NADP+ <=> trans-Hex-2-enoyl-[acp] + NADPH + H+ (R04956, EC 2.3.1.85, 1.3.1.-). Catalysed by fatty acid synthase, animal type: FASN3, 119604500, FASN1; mitochondrial enoyl-[acyl-carrier protein] reductase / trans-2-enoyl-CoA reductase: 119613121, 119613131.
(9) Hexanoyl-[acp] + Malonyl-[acyl-carrier protein] => 3-Oxooctanoyl-[acp]. Hexanoyl-[acp] + Malonyl-[acyl-carrier protein] <=> 3-Oxooctanoyl-[acp] + CO2 + Acyl-carrier protein (R04957, EC 2.3.1.179, 2.3.1.85). Catalysed by fatty acid synthase, animal type: FASN3, 119604500, FASN1; 3-oxoacyl-[acyl-carrier-protein] synthase II: 119599819.
(10) 3-Oxooctanoyl-[acp] <=> (3R)-3-Hydroxyoctanoyl-[acyl-carrier protein]. (3R)-3-Hydroxyoctanoyl-[acyl-carrier protein] + NADP+ <=> 3-Oxooctanoyl-[acp] + NADPH + H+ (R04536, EC 2.3.1.85). Catalysed by fatty acid synthase, animal type: FASN3, 119604500, FASN1.
(11) (3R)-3-Hydroxyoctanoyl-[acyl-carrier protein] <=> trans-Oct-2-enoyl-[acp]. (3R)-3-Hydroxyoctanoyl-[acyl-carrier protein] <=> trans-Oct-2-enoyl-[acp] + H2O (R04537, EC 2.3.1.85). Catalysed by fatty acid synthase, animal type: FASN3, 119604500, FASN1.
(12) trans-Oct-2-enoyl-[acp] <=> Octanoyl-[acp]. Octanoyl-[acp] + NADP+ <=> trans-Oct-2-enoyl-[acp] + NADPH + H+ (R04959, EC 2.3.1.85, 1.3.1.-). Catalysed by fatty acid synthase, animal type: FASN3, 119604500, FASN1; mitochondrial enoyl-[acyl-carrier protein] reductase / trans-2-enoyl-CoA reductase: 119613121, 119613131.
(13) Octanoyl-[acp] + Malonyl-[acyl-carrier protein] => 3-Oxodecanoyl-[acp]. Octanoyl-[acp] + Malonyl-[acyl-carrier protein] <=> 3-Oxodecanoyl-[acp] + CO2 + Acyl-carrier protein (R04960, EC 2.3.1.179, 2.3.1.85). Catalysed by fatty acid synthase, animal type: FASN3, 119604500, FASN1; 3-oxoacyl-[acyl-carrier-protein] synthase II: 119599819.
(14) 3-Oxodecanoyl-[acp] <=> (3R)-3-Hydroxydecanoyl-[acyl-carrier protein]. (3R)-3-Hydroxydecanoyl-[acyl-carrier protein] + NADP+ <=> 3-Oxodecanoyl-[acp] + NADPH (R04534, EC 2.3.1.85). Catalysed by fatty acid synthase, animal type: FASN3, 119604500, FASN1.
(15) (3R)-3-Hydroxydecanoyl-[acyl-carrier protein] <=> trans-Dec-2-enoyl-[acp]. (3R)-3-Hydroxydecanoyl-[acyl-carrier protein] <=> trans-Dec-2-enoyl-[acp] + H2O (R04535, EC 2.3.1.85). Catalysed by fatty acid synthase, animal type: FASN3, 119604500, FASN1.
(16) trans-Dec-2-enoyl-[acp] <=> Decanoyl-[acp]. Decanoyl-[acp] + NADP+ <=> trans-Dec-2-enoyl-[acp] + NADPH + H+ (R04962, EC 2.3.1.85, 1.3.1.-). Catalysed by fatty acid synthase, animal type: FASN3, 119604500, FASN1; mitochondrial enoyl-[acyl-carrier protein] reductase / trans-2-enoyl-CoA reductase: 119613121, 119613131.
(17) Decanoyl-[acp] + Malonyl-[acyl-carrier protein] => 3-Oxododecanoyl-[acp]. Decanoyl-[acp] + Malonyl-[acyl-carrier protein] <=> 3-Oxododecanoyl-[acp] + CO2 + Acyl-carrier protein (R04963, EC 2.3.1.179, 2.3.1.85). Catalysed by fatty acid synthase, animal type: FASN3, 119604500, FASN1; 3-oxoacyl-[acyl-carrier-protein] synthase II: 119599819.
(18) 3-Oxododecanoyl-[acp] <=> (3R)-3-Hydroxydodecanoyl-[acyl-carrier protein]. (3R)-3-Hydroxydodecanoyl-[acyl-carrier protein] + NADP+ <=> 3-Oxododecanoyl-[acp] + NADPH + H+ (R04964, EC 2.3.1.85). Catalysed by fatty acid synthase, animal type: FASN3, 119604500, FASN1.
(19) (3R)-3-Hydroxydodecanoyl-[acyl-carrier protein] <=> trans-Dodec-2-enoyl-[acp]. (3R)-3-Hydroxydodecanoyl-[acyl-carrier protein] <=> trans-Dodec-2-enoyl-[acp] + H2O (R04965, EC 2.3.1.85). Catalysed by fatty acid synthase, animal type: FASN3, 119604500, FASN1.
(20) trans-Dodec-2-enoyl-[acp] <=> Dodecanoyl-[acyl-carrier protein]. Dodecanoyl-[acyl-carrier protein] + NADP+ <=> trans-Dodec-2-enoyl-[acp] + NADPH + H+ (R04725, EC 2.3.1.85, 1.3.1.-). Catalysed by fatty acid synthase, animal type: FASN3, 119604500, FASN1; mitochondrial enoyl-[acyl-carrier protein] reductase / trans-2-enoyl-CoA reductase: 119613121, 119613131.
(21) Dodecanoyl-[acyl-carrier protein] + Malonyl-[acyl-carrier protein] => 3-Oxotetradecanoyl-[acp]. Dodecanoyl-[acyl-carrier protein] + Malonyl-[acyl-carrier protein] <=> 3-Oxotetradecanoyl-[acp] + CO2 + Acyl-carrier protein (R04726, EC 2.3.1.179, 2.3.1.85). Catalysed by fatty acid synthase, animal type: FASN3, 119604500, FASN1; 3-oxoacyl-[acyl-carrier-protein] synthase II: 119599819.
(22) 3-Oxotetradecanoyl-[acp] <=> (3R)-3-Hydroxytetradecanoyl-[acyl-carrier protein]. (3R)-3-Hydroxytetradecanoyl-[acyl-carrier protein] + NADP+ <=> 3-Oxotetradecanoyl-[acp] + NADPH + H+ (R04566, EC 2.3.1.85). Catalysed by fatty acid synthase, animal type: FASN3, 119604500, FASN1.
(23) (3R)-3-Hydroxytetradecanoyl-[acyl-carrier protein] <=> trans-Tetradec-2-enoyl-[acp]. (3R)-3-Hydroxytetradecanoyl-[acyl-carrier protein] <=> trans-Tetradec-2-enoyl-[acp] + H2O (R04568, EC 2.3.1.85). Catalysed by fatty acid synthase, animal type: FASN3, 119604500, FASN1.
(24) trans-Tetradec-2-enoyl-[acp] <=> Tetradecanoyl-[acp]. Tetradecanoyl-[acp] + NADP+ <=> trans-Tetradec-2-enoyl-[acp] + NADPH + H+ (R04967, EC 2.3.1.85, 1.3.1.-). Catalysed by fatty acid synthase, animal type: FASN3, 119604500, FASN1; mitochondrial enoyl-[acyl-carrier protein] reductase / trans-2-enoyl-CoA reductase: 119613121, 119613131.
(25) Tetradecanoyl-[acp] + Malonyl-[acyl-carrier protein] => 3-Oxohexadecanoyl-[acp]. Tetradecanoyl-[acp] + Malonyl-[acyl-carrier protein] <=> 3-Oxohexadecanoyl-[acp] + CO2 + Acyl-carrier protein (R04968, EC 2.3.1.179, 2.3.1.85). Catalysed by fatty acid synthase, animal type: FASN3, 119604500, FASN1; 3-oxoacyl-[acyl-carrier-protein] synthase II: 119599819.
(26) 3-Oxohexadecanoyl-[acp] <=> (3R)-3-Hydroxypalmitoyl-[acyl-carrier protein]. (3R)-3-Hydroxypalmitoyl-[acyl-carrier protein] + NADP+ <=> 3-Oxohexadecanoyl-[acp] + NADPH + H+ (R04543, EC 2.3.1.85). Catalysed by fatty acid synthase, animal type: FASN3, 119604500, FASN1.
(27) (3R)-3-Hydroxypalmitoyl-[acyl-carrier protein] <=> trans-Hexadec-2-enoyl-[acp]. (3R)-3-Hydroxypalmitoyl-[acyl-carrier protein] <=> trans-Hexadec-2-enoyl-[acp] + H2O (R04544, EC 2.3.1.85). Catalysed by fatty acid synthase, animal type: FASN3, 119604500, FASN1.
(28) trans-Hexadec-2-enoyl-[acp] <=> Hexadecanoyl-[acp]. Hexadecanoyl-[acp] + NADP+ <=> trans-Hexadec-2-enoyl-[acp] + NADPH + H+ (R04970, EC 2.3.1.85, 1.3.1.-). Catalysed by fatty acid synthase, animal type: FASN3, 119604500, FASN1; mitochondrial enoyl-[acyl-carrier protein] reductase / trans-2-enoyl-CoA reductase: 119613121, 119613131.

Fatty acid biosynthesis, initiation (module M00082, complete in this genome)
(1) Acetyl-CoA <=> Malonyl-CoA. ATP + Acetyl-CoA + HCO3- <=> ADP + Orthophosphate + Malonyl-CoA (R00742, EC 6.4.1.2). Catalysed by acetyl-CoA carboxylase / biotin carboxylase 1: ACC (119616108).
(2) Malonyl-CoA => Malonyl-[acyl-carrier protein]. Malonyl-CoA + Acyl-carrier protein <=> CoA + Malonyl-[acyl-carrier protein] (R01626, EC 2.3.1.39, 2.3.1.85). Catalysed by [acyl-carrier-protein] S-malonyltransferase: beg (119613569); fatty acid synthase, animal type: FASN3, 119604500, FASN1.
(3) From the substrate of step 1: Acetyl-CoA => Acetyl-[acyl-carrier protein]. Acetyl-CoA + Acyl-carrier protein <=> CoA + Acetyl-[acyl-carrier protein] (R01624, EC 2.3.1.85). Catalysed by fatty acid synthase, animal type: FASN3, 119604500, FASN1.
(4) Acetyl-[acyl-carrier protein] + Malonyl-[acyl-carrier protein] => Acetoacetyl-[acp]. Reaction R04355 (FASN3, 119604500, FASN1, 119599819), as in step 1 of module M00083.

Further reactions
  Hexadecanoic acid => Palmitoyl-CoA. ATP + Hexadecanoic acid + CoA <=> AMP + Palmitoyl-CoA + Diphosphate (R01280, EC 6.2.1.3). Catalysed by long-chain-fatty-acid---CoA ligase: 119601095, Acsl (119606935); long-chain-fatty-acid---CoA ligase: 119609231, bgm (119609233), 119609235.
  Acyl-[acyl-carrier protein] + Malonyl-[acyl-carrier protein] => 3-Oxoacyl-[acyl-carrier protein]. Acyl-[acyl-carrier protein] + Malonyl-[acyl-carrier protein] <=> 3-Oxoacyl-[acyl-carrier protein] + CO2 + Acyl-carrier protein (R02768, EC 2.3.1.179). Catalysed by 3-oxoacyl-[acyl-carrier-protein] synthase II: 119599819.
  trans-2,3-Dehydroacyl-[acyl-carrier protein] <=> Acyl-[acyl-carrier protein]. Acyl-[acyl-carrier protein] + NADP+ <=> trans-2,3-Dehydroacyl-[acyl-carrier protein] + NADPH + H+ (R01404, EC 1.3.1.-). Catalysed by fatty acid synthase, animal type: FASN3, 119604500, FASN1; mitochondrial enoyl-[acyl-carrier protein] reductase / trans-2-enoyl-CoA reductase: 119613121, 119613131.
  Hexadecanoyl-[acp] + Malonyl-[acyl-carrier protein] => 3-Oxostearoyl-[acp]. Hexadecanoyl-[acp] + Malonyl-[acyl-carrier protein] <=> 3-Oxostearoyl-[acp] + Acyl-carrier protein + CO2 (R07762, EC 2.3.1.179). Catalysed by 3-oxoacyl-[acyl-carrier-protein] synthase II: 119599819.
  Tetradecanoyl-[acp] => Tetradecanoic acid. Tetradecanoyl-[acp] + H2O <=> Acyl-carrier protein + Tetradecanoic acid (R08159, EC 3.1.2.14). Catalysed by fatty acid synthase, animal type: FASN3, 119604500, FASN1.
  Hexadecanoyl-[acp] => Hexadecanoic acid. Hexadecanoyl-[acp] + H2O <=> Acyl-carrier protein + Hexadecanoic acid (R01706, EC 2.3.1.85). Catalysed by fatty acid synthase, animal type: FASN3, 119604500, FASN1.
  Malonyl-CoA + Acetyl-CoA => Long-chain fatty acid. Acetyl-CoA + n Malonyl-CoA + 2n NADPH + 2n H+ <=> Long-chain fatty acid + n CO2 + 2n NADP+ + (n+1) CoA + n H2O (R05188, EC 2.3.1.85). Catalysed by fatty acid synthase, animal type: FASN3, 119604500, FASN1.
  Long-chain fatty acid => Long-chain acyl-CoA. ATP + Long-chain fatty acid + CoA <=> AMP + Diphosphate + Long-chain acyl-CoA (R00390, EC 6.2.1.3). Catalysed by long-chain-fatty-acid---CoA ligase: 119601095, Acsl; long-chain-fatty-acid---CoA ligase: 119609231, bgm, 119609235.
  Malonate => Malonyl-CoA. ATP + Malonate + CoA <=> AMP + Diphosphate + Malonyl-CoA (R12300, EC 6.2.1.76, 6.2.1.-). Catalysed by malonyl-CoA/methylmalonyl-CoA synthetase: Acsf3 (119600604).

Other genes on the map
  ND-ACP (119608260): acyl carrier protein, mitochondrial isoform X1 [K03955]
  119606309: estradiol 17-beta-dehydrogenase 8 [K13370; EC 1.1.1.62, 1.1.1.239]

Modules complete in this genome
  beta-Oxidation, acyl-CoA synthesis (M00086)
  Fatty acid biosynthesis, initiation (M00082)
  Fatty acid biosynthesis, elongation (M00083)
